L-valine biosynthesis in Aphanomyces stellatus

Class: Amino-acid biosynthesis. Proteins placed by automatic annotation (unreviewed entries).

Sub-pathway: L-valine from pyruvate
Step 1 of 4: acetolactate synthase (EC 2.2.1.6). Genes: Aste57867_25455 (ASTE57867_25455, A0A485LUI3)
  2 pyruvate + H(+) = (2S)-2-acetolactate + CO2 [RHEA:25249]
Step 3 of 4: dihydroxy-acid dehydratase (EC 4.2.1.9). Genes: Aste57867_20227 (ASTE57867_20227, A0A485LFQ2)
  (2R)-2,3-dihydroxy-3-methylbutanoate = 3-methyl-2-oxobutanoate + H2O [RHEA:24809]
  (2R,3R)-2,3-dihydroxy-3-methylpentanoate = (S)-3-methyl-2-oxopentanoate + H2O [RHEA:27694]
Step 3 of 4: dihydroxy-acid dehydratase (EC 4.2.1.9). Genes: Aste57867_9666 (ASTE57867_9666, A0A485KNG0)
  (2R,3R)-2,3-dihydroxy-3-methylpentanoate = (S)-3-methyl-2-oxopentanoate + H2O [RHEA:27694]
  (2R)-2,3-dihydroxy-3-methylbutanoate = 3-methyl-2-oxobutanoate + H2O [RHEA:24809]

Not placed at a step:
Other members. Genes: Aste57867_4962 (ASTE57867_4962, A0A485KG57), Aste57867_9512 (ASTE57867_9512, A0A485KN27)
